Organism: Homo sapiens
Evidence: text mining, prediction, high-throughput screens or automatic expansion of pathway diagrams; not curated as such by hand

Text-mined or predicted regulation:
Transcription factors without a cited paper, each regulates transcription of [this gene product]: SOX6 [ReMap, DoRothEA confidence D]

Target: NFE4
Identifier: Q86UQ8
Protein name: Transcription factor NF-E4